methylsalicylate degradation

Organism: Zea mays Ki11
Source: MaizeGDB_E2P2_Ki11 E2P2 pathway table (computationally predicted pathway/genome database)

Identifier: PWY18C3-24
Pathway class: Metabolic Clusters; Phenylpropanoid Derivative Degradation
Linked pathways: methylsalicylate -> methylsalicylate biosynthesis
Expected taxonomic range: Magnoliopsida
Expected taxonomic range: Magnoliopsida
References: PMID 2088175, 11459065, 7858199, 17746925, 9489012, 12297650, 18631626, 8758979, 8624439, 17108957, 15337097, 17834449, 12837250, 22785561, 22699612, 19820324, 21535470, 25584724, 27303403, 20687805, 19131332, 17916738, 14673096, 12223676, 15668381, 20621100

Summary (from the reference record of this pathway):
The conversion of methylsalicylate to salicylate is part of the systemic acquired resistance (SAR) in plants. Plant defense is based on the interaction between pathogen and host on the molecular level, often referred to as gene-for-gene interaction [PMID 2088175] which elicits a response such as ion flux changes, increased production of reactive oxygen species (ROS) or the release/production of salicylate, nitric oxide and increased expression of pathogen related (PR) genes [PMID 11459065]. The hydroxybenzoate salicylate has been recognized as a stress hormone that functions as a signal in the SAR pathway in plants [PMID 7858199]. It has been proposed to be involved in the activation of plant defensive actions at both the infection as well as distal, uninfected sites, hence acting systemically. Plants attacked by pathogens often accumulate high amounts of salicylate [PMID 17746925]. Salicylate can be metabolized in plants in various ways and may occur as a methylated [PMID 9489012] (see methylsalicylate biosynthesis) or glucose conjugated compound [PMID 12297650] (compare also with phenylpropanoid volatiles glycoconjugation (tomato)). The expression of pathogen related (PR) genes in tobacco when infected with the tobacco mosaic virus (TMV) is similar to PR gene expressions after treatment with exogenous salicylate [PMID 18631626]. At the same time levels of methylsalicylate rise up in response to pathogen invasion. Aside from pathogen infections systemic acquired resistance (SAR) has been reported to be induced by a number of chemicals such as the above mentioned salicylate but also the synthetic compound acibenzolar-S-methyl [PMID 8758979] and at least for local resistance 2,2,2,2'-tetra-fluoroacetophenone [PMID 20687805, 19131332]. The former is widely used in agriculture because of its low toxicological impact on plants compared to commercially used pesticides [PMID 8624439]. The plant immune system is fine-tuned to attacks of pathogens and may respond directly or indirectly in various ways, for instance in form of a hypersensitive response (HR) [PMID 17108957]. There are still many open questions regarding the SAR immune response in plants but a clearer picture of the process has been obtained over the last years (reviewed in [PMID 7858199]). Although salicylate has been reported to be involved in many developmental processes in plants including thermogenesis [PMID 17834449] and stresses of biotic or abiotic nature the main focus of research was upon its role in plant immune responses and respective signaling pathways. The mechanism through which salicylate operates in the SAR immune response appears to be via methylsalicylate, which functions as a mobile signal in the phloem [PMID 17916738] and is re-converted to salicylate at the target issues by the action of the methylsalicylate esterase. The released salicylate then initiates the SAR response and induces the expression of NPR genes [PMID 15337097]. The latter, particularly NPR1 might be induced via redox changes [PMID 12837250] and has also been shown to interact with other NPR genes [PMID 22785561, 22699612]. However, not all immune responses in plants are upregulated in the same way. Some defense related pathways are responsive to salicylate but independent of NPR1 [PMID 19820324, 21535470]. Consequently, salicylate may not act as an receptor in the traditional sense but through many targets in various developmental processes related to biochemistry, physiology and pathology in plants and animals ([PMID 14673096, 25584724] and summarized in [PMID 27303403]). The purified methylsalicylate esterase from Nicotiana tabacum (SABP2) [PMID 12223676] was studied with respect to local and systemic resistance against the tobacco mosaic virus (TMV) [PMID 14673096]. Biochemical and structural research of the protein revealed the high affinity towards salicylate which allows the regulation of the enzyme at distal, unaffected tissues. The catalytic triad characteristic for the α/β hydrolase superfamily (Ser-81, His-238, and Asp-210) was present in SABP2 with Ser-81 being determined as essential for esterase activity [PMID 15668381]. The SABP2 encoded protein was shown to also catalyze the conversion of acibenzolar-S-methyl to acibenzolar. Interestingly, SABP2 silenced plants treated with acibenzolar-S-methyl (ASM) were unable to induce the expression of pathogenesis related (PR) genes, especially PR-1 whereas the same plants treated with the esterase product, i.e. acibenzolar elicit a SAR response. This indicates that the SABP2 encoded methylsalicylate esterase does not act as receptor in the SAR immune response but rather as a biochemical mediator in the SAR signaling pathway [PMID 20621100]. In contrast to tobacco which has very low concentrations of salicylate in non-induced tissues, potato (Solanum tuberosum) contains naturally rather high amounts of salicylate. Nevertheless, the methylsalicyl esterase (MES1) characterized from potato exhibited not only comparable biochemical properties but also, via its catalyzed reaction to form salicylate from methylsalicylate, elicited corresponding immune responses in this plant. In general, silencing of MES1 in Solanum tuberosum resulted in a different SAR, increased the level of methylsalicylate at induced leaves under concurrent decreased levels of salicylate at distal, untreated tissues and diminished the expression of pathogen-related (PR) genes, e.g. PR-1 [PMID 20687805].

Reactions in order:
1. methylsalicylate + H2O => H+ + salicylate + methanol (EC 3.1.1.1; RXNQT-4366)
   enzyme: carboxylesterase, encoded by Zm00030ab011100, Zm00030ab038030, Zm00030ab038040, Zm00030ab039900, Zm00030ab064050, Zm00030ab066700, Zm00030ab090950, Zm00030ab093850, Zm00030ab099020, Zm00030ab100840, Zm00030ab100900, Zm00030ab112140, Zm00030ab112150, Zm00030ab117320, Zm00030ab117340, Zm00030ab119440, Zm00030ab119680, Zm00030ab119690, Zm00030ab119780, Zm00030ab122390, Zm00030ab123550, Zm00030ab123580, Zm00030ab132040, Zm00030ab135580, Zm00030ab144410, Zm00030ab147000, Zm00030ab180460, Zm00030ab180570, Zm00030ab183260, Zm00030ab196730, Zm00030ab196750, Zm00030ab203370, Zm00030ab205450, Zm00030ab214520, Zm00030ab222980, Zm00030ab226730, Zm00030ab230210, Zm00030ab239230, Zm00030ab239870, Zm00030ab271760, Zm00030ab271770, Zm00030ab271800, Zm00030ab272140, Zm00030ab276030, Zm00030ab278650, Zm00030ab285630, Zm00030ab288500, Zm00030ab288640, Zm00030ab288650, Zm00030ab293140, Zm00030ab295420, Zm00030ab301390, Zm00030ab301410, Zm00030ab301420, Zm00030ab301440, Zm00030ab301450, Zm00030ab309340, Zm00030ab310580, Zm00030ab316850, Zm00030ab317110, Zm00030ab317160, Zm00030ab317170, Zm00030ab317200, Zm00030ab317210, Zm00030ab317220, Zm00030ab317230, Zm00030ab329230, Zm00030ab331180, Zm00030ab331190, Zm00030ab331210, Zm00030ab331230, Zm00030ab331240, Zm00030ab338290, Zm00030ab338300, Zm00030ab340810, Zm00030ab340820, Zm00030ab340830, Zm00030ab340850, Zm00030ab340860, Zm00030ab340870, Zm00030ab340950, Zm00030ab344690, Zm00030ab351840, Zm00030ab352050, Zm00030ab353150, Zm00030ab353160, Zm00030ab354240, Zm00030ab354250, Zm00030ab367920, Zm00030ab375370, Zm00030ab379340, Zm00030ab379360, Zm00030ab386090, Zm00030ab400930, Zm00030ab427750
2. acibenzolar-S-methyl + H2O => acibenzolar + methanol (EC 3.1.1.1; RXN18C3-61)
   no enzyme is linked to this step in the database

Genes (95): Zm00030ab011100, Zm00030ab038030, Zm00030ab038040, Zm00030ab039900, Zm00030ab064050, Zm00030ab066700, Zm00030ab090950, Zm00030ab093850, Zm00030ab099020, Zm00030ab100840, Zm00030ab100900, Zm00030ab112140, Zm00030ab112150, Zm00030ab117320, Zm00030ab117340, Zm00030ab119440, Zm00030ab119680, Zm00030ab119690, Zm00030ab119780, Zm00030ab122390, Zm00030ab123550, Zm00030ab123580, Zm00030ab132040, Zm00030ab135580, Zm00030ab144410, Zm00030ab147000, Zm00030ab180460, Zm00030ab180570, Zm00030ab183260, Zm00030ab196730, Zm00030ab196750, Zm00030ab203370, Zm00030ab205450, Zm00030ab214520, Zm00030ab222980, Zm00030ab226730, Zm00030ab230210, Zm00030ab239230, Zm00030ab239870, Zm00030ab271760, Zm00030ab271770, Zm00030ab271800, Zm00030ab272140, Zm00030ab276030, Zm00030ab278650, Zm00030ab285630, Zm00030ab288500, Zm00030ab288640, Zm00030ab288650, Zm00030ab293140, Zm00030ab295420, Zm00030ab301390, Zm00030ab301410, Zm00030ab301420, Zm00030ab301440, Zm00030ab301450, Zm00030ab309340, Zm00030ab310580, Zm00030ab316850, Zm00030ab317110, Zm00030ab317160, Zm00030ab317170, Zm00030ab317200, Zm00030ab317210, Zm00030ab317220, Zm00030ab317230, Zm00030ab329230, Zm00030ab331180, Zm00030ab331190, Zm00030ab331210, Zm00030ab331230, Zm00030ab331240, Zm00030ab338290, Zm00030ab338300, Zm00030ab340810, Zm00030ab340820, Zm00030ab340830, Zm00030ab340850, Zm00030ab340860, Zm00030ab340870, Zm00030ab340950, Zm00030ab344690, Zm00030ab351840, Zm00030ab352050, Zm00030ab353150, Zm00030ab353160, Zm00030ab354240, Zm00030ab354250, Zm00030ab367920, Zm00030ab375370, Zm00030ab379340, Zm00030ab379360, Zm00030ab386090, Zm00030ab400930, Zm00030ab427750
